A KEGG organism pathway
Organism: Natronobacterium lacisalsi (Prokaryotes > Archaea > Methanobacteriota > Natronobacterium)
The steps and any description are KEGG's general ones. This genome's genes are matched to them by orthology.

Reactions:
L-Tyrosine <=> 3-(4-Hydroxyphenyl)pyruvate. L-Tyrosine + 2-Oxoglutarate <=> 3-(4-Hydroxyphenyl)pyruvate + L-Glutamate (R00734, EC 2.6.1.1, 2.6.1.9). Catalysed by aspartate aminotransferase: CHINAEXTREME20140, CHINAEXTREME13150, CHINAEXTREME10220; histidinol-phosphate aminotransferase: CHINAEXTREME12840.
Prephenate => 3-(4-Hydroxyphenyl)pyruvate. Prephenate + NAD+ <=> 3-(4-Hydroxyphenyl)pyruvate + CO2 + NADH + H+ (R01728, EC 1.3.1.12). Catalysed by prephenate dehydrogenase: CHINAEXTREME17320.

Name of this pathway: Novobiocin biosynthesis - Natronobacterium lacisalsi
KEGG pathway hlc00401
Class: Metabolism > Biosynthesis of other secondary metabolites
